MapMan bin: DNA damage response > base excision repair (BER) > apurinic/apyrimidinic (AP) endonuclease activities > AP-endonuclease (APE2)
Species: Miscanthus sinensis
Database: MapMan bin assignment (PLAZA 5.0)
Identifier: 14.5.10.2
Parent bin: DNA damage response > base excision repair (BER) > apurinic/apyrimidinic (AP) endonuclease activities

Genes assigned to this bin (2):
- Misin04G261200
- Misin03G235200
